Organism: Heterocephalus glaber
Source: Rat Genome Database Pathway Ontology annotations
Evidence codes: ISO sequence orthology

Genes annotated directly: ISO from SMPDB (36):
- Pnp (purine nucleoside phosphorylase)
- Atad1 (ATPase family AAA domain containing 1)
- Dguok (deoxyguanosine kinase)
- Itpa (inosine triphosphatase)
- Nudt2 (nudix hydrolase 2)
- Rrm2 (ribonucleotide reductase regulatory subunit M2)
- Nudt5 (nudix hydrolase 5)
- Gucy1b1 (guanylate cyclase 1 soluble subunit beta 1)
- Gucy1a2 (guanylate cyclase 1 soluble subunit alpha 2)
- Gart (phosphoribosylglycinamide formyltransferase, phosphoribosylglycinamide synthetase, phosphoribosylaminoimidazole synthetase)
- Gmpr (guanosine monophosphate reductase)
- Nt5c2 (5'-nucleotidase, cytosolic II)
- Adcy10 (adenylate cyclase 10)
- Paics (phosphoribosylaminoimidazole carboxylase and phosphoribosylaminoimidazolesuccinocarboxamide synthase)
- Xdh (xanthine dehydrogenase)
- Aprt (adenine phosphoribosyltransferase)
- Ppat (phosphoribosyl pyrophosphate amidotransferase)
- LOC101711466 (cAMP and cAMP-inhibited cGMP 3',5'-cyclic phosphodiesterase 10A)
- LOC101717182 (thioredoxin)
- Entpd8 (ectonucleoside triphosphate diphosphohydrolase 8)
- Adsl (adenylosuccinate lyase)
- Gmps (guanosine monophosphate synthase)
- Pfas (phosphoribosylformylglycinamidine synthase)
- Nme6 (NME/NM23 nucleoside diphosphate kinase 6)
- Atic (5-aminoimidazole-4-carboxamide ribonucleotide formyltransferase/IMP cyclohydrolase)
- Prps1l1 (phosphoribosyl pyrophosphate synthetase 1 like 1)
- Guk1 (guanylate kinase 1)
- Adss2 (adenylosuccinate synthase 2)
- Ak1 (adenylate kinase 1)
- Gda (guanine deaminase)
- Hprt1 (hypoxanthine phosphoribosyltransferase 1)
- Impdh1 (inosine monophosphate dehydrogenase 1)
- Ampd1 (adenosine monophosphate deaminase 1)
- Rrm1 (ribonucleotide reductase catalytic subunit M1)
- Ada (adenosine deaminase)
- Entpd5 (ectonucleoside triphosphate diphosphohydrolase 5)

Pathway: xanthinuria type II pathway
Xanthinuria is a rare genetic disorder due to alterations in the purine metabolic pathway causing accumulation of xanthine and resulting in a range of symptoms.  Of the two types of clinically related disorders, type II is caused by genetic defects in the xanthine dehydrogenase and aldehyde dehydrogenase enzymes.
Identifier: PW:0001592
Synonyms: xanthinuria disease pathway, type II
Parent terms: is a xanthinuria pathway
